A KEGG organism pathway
Organism: Neodiprion fabricii (Eukaryotes > Animals > Insects > Hymenoptera)
Derived from the reference map by orthology, which does not show that the pathway is active here.

Reactions
  GM1 => GM2. GM1 + H2O <=> GM2 + D-Galactose (R06010, EC 3.2.1.23). Catalysed by beta-galactosidase: 124181944.
  GM2 => GM3. GM2 + H2O <=> GM3 + N-Acetyl-D-galactosamine (R06004, EC 3.2.1.52). Catalysed by hexosaminidase: 124175459, Hexo1 (124179926), 124185192.

Other genes on the map
  124186175: acetyl-coenzyme [K03372; EC 2.3.1.-]

This pathway is Glycosphingolipid biosynthesis - ganglio series - Neodiprion fabricii.
KEGG pathway nfb00604
Class: Metabolism > Glycan biosynthesis and metabolism
